AGORA2 Paeniclostridium sordellii DA108: Peptide metabolism
Organism: Paeniclostridium sordellii DA108
18 reactions and 7 genes.
Reactions are grouped by the subsystem they have in other AGORA2 strains.

reaction | equation | compartment | EC | gene rule | PMID
Hydrolysis of L-alanyl-L-aspartate | L-alanyl-L-aspartate + Water ⇌ L-alanine + L-aspartate | cytoplasm | 3.4.11.23 | Paeniclostridium_sordellii_DA108__.RAST.CDS.186 or Paeniclostridium_sordellii_DA108__.RAST.CDS.1417 or Paeniclostridium_sordellii_DA108__.RAST.CDS.2832 or Paeniclostridium_sordellii_DA108__.RAST.CDS.2097 or Paeniclostridium_sordellii_DA108__.RAST.CDS.1075 or Paeniclostridium_sordellii_DA108__.RAST.CDS.3142 or Paeniclostridium_sordellii_DA108__.RAST.CDS.826 | -
Hydrolysis of L-alanyl-L-glutamine | L-alanyl-L-glutamine + Water ⇌ L-alanine + L-glutamine | cytoplasm | 3.4.11.23 | Paeniclostridium_sordellii_DA108__.RAST.CDS.186 or Paeniclostridium_sordellii_DA108__.RAST.CDS.1417 or Paeniclostridium_sordellii_DA108__.RAST.CDS.1075 or Paeniclostridium_sordellii_DA108__.RAST.CDS.2832 or Paeniclostridium_sordellii_DA108__.RAST.CDS.2097 or Paeniclostridium_sordellii_DA108__.RAST.CDS.3142 or Paeniclostridium_sordellii_DA108__.RAST.CDS.826 | -
Hydrolysis of L-alanyl-L-glutamate | L-alanyl-L-glutamate + Water ⇌ L-alanine + L-glutamate | cytoplasm | 3.4.11.23 | Paeniclostridium_sordellii_DA108__.RAST.CDS.186 or Paeniclostridium_sordellii_DA108__.RAST.CDS.1417 or Paeniclostridium_sordellii_DA108__.RAST.CDS.1075 or Paeniclostridium_sordellii_DA108__.RAST.CDS.2097 or Paeniclostridium_sordellii_DA108__.RAST.CDS.2832 or Paeniclostridium_sordellii_DA108__.RAST.CDS.3142 or Paeniclostridium_sordellii_DA108__.RAST.CDS.826 | -
Hydrolysis of L-alanylglycine | L-alanylglycine + Water ⇌ L-alanine + Glycine | cytoplasm | 3.4.11.23 | Paeniclostridium_sordellii_DA108__.RAST.CDS.186 or Paeniclostridium_sordellii_DA108__.RAST.CDS.1417 or Paeniclostridium_sordellii_DA108__.RAST.CDS.2097 or Paeniclostridium_sordellii_DA108__.RAST.CDS.2832 or Paeniclostridium_sordellii_DA108__.RAST.CDS.1075 or Paeniclostridium_sordellii_DA108__.RAST.CDS.3142 or Paeniclostridium_sordellii_DA108__.RAST.CDS.826 | -
Hydrolysis of L-alanyl-L-histidine | L-alanyl-L-histidine + Water ⇌ L-alanine + L-histidine | cytoplasm | 3.4.11.23 | Paeniclostridium_sordellii_DA108__.RAST.CDS.186 or Paeniclostridium_sordellii_DA108__.RAST.CDS.1417 or Paeniclostridium_sordellii_DA108__.RAST.CDS.1075 or Paeniclostridium_sordellii_DA108__.RAST.CDS.2832 or Paeniclostridium_sordellii_DA108__.RAST.CDS.2097 or Paeniclostridium_sordellii_DA108__.RAST.CDS.3142 or Paeniclostridium_sordellii_DA108__.RAST.CDS.826 | -
Hydrolysis of L-alanyl-L-leucine | L-alanyl-L-leucine + Water ⇌ L-alanine + L-leucine | cytoplasm | 3.4.11.23 | Paeniclostridium_sordellii_DA108__.RAST.CDS.186 or Paeniclostridium_sordellii_DA108__.RAST.CDS.1417 or Paeniclostridium_sordellii_DA108__.RAST.CDS.2097 or Paeniclostridium_sordellii_DA108__.RAST.CDS.2832 or Paeniclostridium_sordellii_DA108__.RAST.CDS.1075 or Paeniclostridium_sordellii_DA108__.RAST.CDS.3142 or Paeniclostridium_sordellii_DA108__.RAST.CDS.826 | -
Hydrolysis of L-alanyl-L-threonine | L-alanyl-L-threonine + Water ⇌ L-alanine + L-threonine | cytoplasm | 3.4.11.23 | Paeniclostridium_sordellii_DA108__.RAST.CDS.1417 or Paeniclostridium_sordellii_DA108__.RAST.CDS.186 or Paeniclostridium_sordellii_DA108__.RAST.CDS.1075 or Paeniclostridium_sordellii_DA108__.RAST.CDS.2832 or Paeniclostridium_sordellii_DA108__.RAST.CDS.2097 or Paeniclostridium_sordellii_DA108__.RAST.CDS.3142 or Paeniclostridium_sordellii_DA108__.RAST.CDS.826 | -
Hydrolysis of L-methionyl-L-alanine | Water + L-methionyl-L-alanine ⇌ L-alanine + L-methionine | cytoplasm | 3.4.11.23 | Paeniclostridium_sordellii_DA108__.RAST.CDS.186 or Paeniclostridium_sordellii_DA108__.RAST.CDS.1417 or Paeniclostridium_sordellii_DA108__.RAST.CDS.2097 or Paeniclostridium_sordellii_DA108__.RAST.CDS.2832 or Paeniclostridium_sordellii_DA108__.RAST.CDS.1075 or Paeniclostridium_sordellii_DA108__.RAST.CDS.3142 or Paeniclostridium_sordellii_DA108__.RAST.CDS.826 | -
Hydrolysis of Glycyl-L-methionine | Glycyl-L-methionine + Water ⇌ Glycine + L-methionine | cytoplasm | 3.4.11.23 | Paeniclostridium_sordellii_DA108__.RAST.CDS.1417 or Paeniclostridium_sordellii_DA108__.RAST.CDS.186 or Paeniclostridium_sordellii_DA108__.RAST.CDS.1075 or Paeniclostridium_sordellii_DA108__.RAST.CDS.2832 or Paeniclostridium_sordellii_DA108__.RAST.CDS.2097 or Paeniclostridium_sordellii_DA108__.RAST.CDS.3142 or Paeniclostridium_sordellii_DA108__.RAST.CDS.826 | -
Hydrolysis of Glycyl-L-asparagine | Glycyl-L-asparagine + Water ⇌ L-asparagine + Glycine | cytoplasm | 3.4.11.23 | Paeniclostridium_sordellii_DA108__.RAST.CDS.186 or Paeniclostridium_sordellii_DA108__.RAST.CDS.1417 or Paeniclostridium_sordellii_DA108__.RAST.CDS.2097 or Paeniclostridium_sordellii_DA108__.RAST.CDS.2832 or Paeniclostridium_sordellii_DA108__.RAST.CDS.1075 or Paeniclostridium_sordellii_DA108__.RAST.CDS.3142 or Paeniclostridium_sordellii_DA108__.RAST.CDS.826 | -
Hydrolysis of Glycyl-L-aspartate | Glycyl-L-aspartate + Water ⇌ L-aspartate + Glycine | cytoplasm | 3.4.11.23 | Paeniclostridium_sordellii_DA108__.RAST.CDS.1417 or Paeniclostridium_sordellii_DA108__.RAST.CDS.186 or Paeniclostridium_sordellii_DA108__.RAST.CDS.2097 or Paeniclostridium_sordellii_DA108__.RAST.CDS.2832 or Paeniclostridium_sordellii_DA108__.RAST.CDS.1075 or Paeniclostridium_sordellii_DA108__.RAST.CDS.3142 or Paeniclostridium_sordellii_DA108__.RAST.CDS.826 | -
Hydrolysis of Glycyl-L-glutamine | Glycyl-L-glutamine + Water ⇌ L-glutamine + Glycine | cytoplasm | 3.4.11.23 | Paeniclostridium_sordellii_DA108__.RAST.CDS.1417 or Paeniclostridium_sordellii_DA108__.RAST.CDS.186 or Paeniclostridium_sordellii_DA108__.RAST.CDS.2832 or Paeniclostridium_sordellii_DA108__.RAST.CDS.2097 or Paeniclostridium_sordellii_DA108__.RAST.CDS.1075 or Paeniclostridium_sordellii_DA108__.RAST.CDS.3142 or Paeniclostridium_sordellii_DA108__.RAST.CDS.826 | -
Hydrolysis of Glycyl-L-glutamate | Glycyl-L-glutamate + Water ⇌ L-glutamate + Glycine | cytoplasm | 3.4.11.23 | Paeniclostridium_sordellii_DA108__.RAST.CDS.186 or Paeniclostridium_sordellii_DA108__.RAST.CDS.1417 or Paeniclostridium_sordellii_DA108__.RAST.CDS.1075 or Paeniclostridium_sordellii_DA108__.RAST.CDS.2097 or Paeniclostridium_sordellii_DA108__.RAST.CDS.2832 or Paeniclostridium_sordellii_DA108__.RAST.CDS.3142 or Paeniclostridium_sordellii_DA108__.RAST.CDS.826 | -
Hydrolysis of Glycylleucine | Glycylleucine + Water ⇌ Glycine + L-leucine | cytoplasm | 3.4.11.2 | Paeniclostridium_sordellii_DA108__.RAST.CDS.1417 or Paeniclostridium_sordellii_DA108__.RAST.CDS.186 or Paeniclostridium_sordellii_DA108__.RAST.CDS.2832 or Paeniclostridium_sordellii_DA108__.RAST.CDS.2097 or Paeniclostridium_sordellii_DA108__.RAST.CDS.1075 or Paeniclostridium_sordellii_DA108__.RAST.CDS.3142 or Paeniclostridium_sordellii_DA108__.RAST.CDS.826 | -
Hydrolysis of Glycylphenylalanine | Glycylphenylalanine + Water ⇌ Glycine + L-phenylalanine | cytoplasm | 3.4.11.2 | Paeniclostridium_sordellii_DA108__.RAST.CDS.186 or Paeniclostridium_sordellii_DA108__.RAST.CDS.1417 or Paeniclostridium_sordellii_DA108__.RAST.CDS.1075 or Paeniclostridium_sordellii_DA108__.RAST.CDS.2097 or Paeniclostridium_sordellii_DA108__.RAST.CDS.2832 or Paeniclostridium_sordellii_DA108__.RAST.CDS.3142 or Paeniclostridium_sordellii_DA108__.RAST.CDS.826 | -
Hydrolysis of Prolylglycine | Glycylproline + Water ⇌ Glycine + L-proline | cytoplasm | 3.4.13.18 | Paeniclostridium_sordellii_DA108__.RAST.CDS.1417 or Paeniclostridium_sordellii_DA108__.RAST.CDS.186 or Paeniclostridium_sordellii_DA108__.RAST.CDS.1075 or Paeniclostridium_sordellii_DA108__.RAST.CDS.2097 or Paeniclostridium_sordellii_DA108__.RAST.CDS.2832 or Paeniclostridium_sordellii_DA108__.RAST.CDS.3142 or Paeniclostridium_sordellii_DA108__.RAST.CDS.826 | -
Hydrolysis of Glycyl-L-tyrosine | Glycyl-L-tyrosine + Water ⇌ Glycine + L-tyrosine | cytoplasm | 3.4.11.23 | Paeniclostridium_sordellii_DA108__.RAST.CDS.1417 or Paeniclostridium_sordellii_DA108__.RAST.CDS.186 or Paeniclostridium_sordellii_DA108__.RAST.CDS.1075 or Paeniclostridium_sordellii_DA108__.RAST.CDS.2832 or Paeniclostridium_sordellii_DA108__.RAST.CDS.2097 or Paeniclostridium_sordellii_DA108__.RAST.CDS.3142 or Paeniclostridium_sordellii_DA108__.RAST.CDS.826 | -
Gly-Cys aminopeptidase | Gly-Cys + Water → L-cysteine + Glycine | cytoplasm | - | Paeniclostridium_sordellii_DA108__.RAST.CDS.1417 or Paeniclostridium_sordellii_DA108__.RAST.CDS.186 or Paeniclostridium_sordellii_DA108__.RAST.CDS.2097 or Paeniclostridium_sordellii_DA108__.RAST.CDS.2832 or Paeniclostridium_sordellii_DA108__.RAST.CDS.1075 or Paeniclostridium_sordellii_DA108__.RAST.CDS.3142 or Paeniclostridium_sordellii_DA108__.RAST.CDS.826 | -